Organism: Citrus clementina
Source: MapMan bin assignment (PLAZA 5.0)

Genes assigned to this bin (1):
- LOC18035730 (small RNA degrading nuclease 3)

MapMan bin: RNA processing > mRNA silencing > miRNA pathway > miRNA nuclease (SDN1)
Identifier: 16.9.2.6
Parent bin: RNA processing > mRNA silencing > miRNA pathway
